Tetrahydrofolate interconversion in Halonotius roseus

Class: One-carbon metabolism. Proteins placed by automatic annotation (unreviewed entries).

Member: glycine hydroxymethyltransferase (EC 2.1.2.1). Genes: glyA (EWF95_13295, A0A544QL49)
  (6R)-5,10-methylene-5,6,7,8-tetrahydrofolate + glycine + H2O = (6S)-5,6,7,8-tetrahydrofolate + L-serine [RHEA:15481]
Member: methenyltetrahydrofolate cyclohydrolase (EC 3.5.4.9); methylenetetrahydrofolate dehydrogenase (NADP(+)) (EC 1.5.1.5). Genes: folD (EWF95_02950, A0A544QR44)
  (6R)-5,10-methenyltetrahydrofolate + H2O = (6R)-10-formyltetrahydrofolate + H(+) [RHEA:23700]
  (6R)-5,10-methylene-5,6,7,8-tetrahydrofolate + NADP(+) = (6R)-5,10-methenyltetrahydrofolate + NADPH [RHEA:22812]
